Organism: Solanum tuberosum
Source: MapMan bin assignment (Mercator4 v7, UniTato)

Transfer factor *(NEET) (2):
Soltu.DM.03G016190, Soltu.DM.10G006010

MapMan bin: Coenzyme metabolism > iron-sulfur cluster assembly machinery > plastidial SUF system > export machinery
Identifier: 7.12.1.3
Parent bin: Coenzyme metabolism > iron-sulfur cluster assembly machinery > plastidial SUF system
Child terms with annotated genes: Coenzyme metabolism > iron-sulfur cluster assembly machinery > plastidial SUF system > export machinery > transfer factor *(NEET) (2)
